Valine, leucine, and isoleucine metabolism in Rickettsia rhipicephali str 3 7 female6 CWPP
Subsystem of EMBL GEMs Rickettsia rhipicephali str 3 7 female6 CWPP, a genome-scale metabolic model of Rickettsia rhipicephali str 3 7 female6 CWPP. It holds 9 reactions and 3 genes.
The model file names no subsystems; reactions are grouped by the subsystem or pathway that their identifiers have in BiGG, VMH, KEGG or MetaCyc, so a group may be only a fragment of its pathway.

reaction | equation | compartment | EC | gene rule | PMID
THRD_L: L-threonine deaminase | L-Threonine => 2-Oxobutanoate + Ammonium | cytosol | 4.3.1.19 | WP_014408610.1 | -
ACHBS: 2-aceto-2-hydroxybutanoate synthase | 2-Oxobutanoate + H+ + Pyruvate => (S)-2-Aceto-2-hydroxybutanoate + CO2 | cytosol | 2.2.1.6 | - | -
KARA2: Ketol-acid reductoisomerase (2-Acetolactate) | (S)-2-Aceto-2-hydroxybutanoate + H+ + NADPH <=> (R)-2,3-Dihydroxy-3-methylpentanoate + NADP+ | cytosol | 1.1.1.86 | - | -
DHAD2: Dihydroxy-acid dehydratase (2,3-dihydroxy-3-methylpentanoate) | (R)-2,3-Dihydroxy-3-methylpentanoate => (S)-3-Methyl-2-oxopentanoate + H2O | cytosol | 4.2.1.9 | WP_014408340.1 | -
ILETA: Isoleucine transaminase | 2-Oxoglutarate + L-Isoleucine <=> (S)-3-Methyl-2-oxopentanoate + L-Glutamate | cytosol | 2.6.1.42 | WP_014408585.1 | -
LEUTA: Leucine transaminase | 2-Oxoglutarate + L-Leucine <=> 4-Methyl-2-oxopentanoate + L-Glutamate | cytosol | 2.6.1.67 | - | -
LEUTAi: Leucine transaminase (irreversible) | 4-Methyl-2-oxopentanoate + L-Glutamate => 2-Oxoglutarate + L-Leucine | cytosol | 2.6.1.67 | WP_014408585.1 | -
VALTA: Valine transaminase | 2-Oxoglutarate + L-Valine <=> 3-Methyl-2-oxobutanoate + L-Glutamate | cytosol | 2.6.1.6 | WP_014408585.1 | -
VALDHr: Valine dehydrogenase | H2O + NAD+ + L-Valine <=> 3-Methyl-2-oxobutanoate + H+ + NADH + Ammonium | cytosol | 1.4.1.23, 1.4.1.9 | - | -